Organism: Erigeron canadensis
Source: MapMan bin assignment (PLAZA 5.0)

Genes assigned to this bin (13):
ECA232G1501, ECA232G3955, ECA233G0476, ECA233G1410, ECA233G4734, ECA234G2810, ECA234G3827, ECA236G3806, ECA240G3340, ECA240G3434, ECA240G3968, ECA246G2646, ECA247G1898

MapMan bin: RNA biosynthesis > transcriptional regulation > GRF-GIF transcription factor complex > component GRF
Identifier: 15.5.50.1
Parent bin: RNA biosynthesis > transcriptional regulation > GRF-GIF transcription factor complex
